Organism: Magnolia biondii
Source: MapMan bin assignment (PLAZA 5.0)

Genes assigned to this bin (3):
- MBI07_g47780_MAGBIO
- MBI07_g20599_MAGBIO
- MBI07_g00480_MAGBIO

MapMan bin: Lipid metabolism > lipid droplet-associated activities > associated factor (OBAP)
Identifier: 5.9.7
Parent bin: Lipid metabolism > lipid droplet-associated activities
